One subsystem of EMBL GEMs Oceanobacillus oncorhynchi Oc5, a genome-scale metabolic model of Oceanobacillus oncorhynchi Oc5: 6 reactions and 4 genes.
The model file names no subsystems; reactions are grouped by the subsystem or pathway that their identifiers have in BiGG, VMH, KEGG or MetaCyc, so a group may be only a fragment of its pathway.

1. Lysine oxygenase, EC 1.13.12.2
   L-Lysine + O2 → CO2 + H+ + H2O + 5-Aminopentanamide  (cytosol)

2. APENTAMAH, EC 3.5.1.30
   H2O + 5-Aminopentanamide → 5-Aminopentanoate + Ammonia  (cytosol)
   Genes: WP_042529225.1

3. 5-aminopentanoate:2-oxoglutarate aminotransferase, EC 2.6.1.48
   2-Oxoglutarate + 5-Aminopentanoate ⇌ L-Glutamate + 5-Oxopentanoate  (cytosol)
   Genes: WP_042530426.1

4. Glutarate-semialdehyde:NAD+ oxidoreductase, EC 1.2.1.20
   H2O + NAD+ + 5-Oxopentanoate → 2 H+ + NADH + Glutarate  (cytosol)
   Genes: WP_017795660.1 or WP_042535531.1

5. Glutaryl-CoA synthetase, EC 6.2.1.6
   ATP + CoA + Glutarate → ADP + Phosphate + Glutaryl-CoA  (cytosol)

6. Glutaryl-CoA dehydrogenase (citosol), EC 1.3.99.7
   FAD + H+ + Glutaryl-CoA → Crotonoyl-CoA + CO2 + FADH2  (cytosol)

Genes: WP_042529225.1, WP_042530426.1, WP_017795660.1, WP_042535531.1

Subsystem: Lysine metabolism